One subsystem of EMBL GEMs Thermoactinomyces vulgaris NRRL F 5595, a genome-scale metabolic model of Thermoactinomyces vulgaris NRRL F 5595: 3 reactions.
The model file names no subsystems; reactions are grouped by the subsystem or pathway that their identifiers have in BiGG, VMH, KEGG or MetaCyc, so a group may be only a fragment of its pathway.

reaction | equation | compartment | EC | gene rule | PMID
Quinon:iron(III) oxidoreductase | 2 Fe3+ [extracellular space] + Ubiquinol [cytosol] → 2 Fe2+ [extracellular space] + 2 H+ [extracellular space] + Ubiquinone [cytosol] | several | - | - | -
Flavodoxin : nadp reductase | 2 Flavodoxin reduced + H+ + Nicotinamide adenine dinucleotide - reduced + 2 Nicotinamide adenine dinucleotide phosphate ⇌ 2 Flavodoxin semi oxidized + Nicotinamide adenine dinucleotide + 2 Nicotinamide adenine dinucleotide phosphate - reduced | cytosol | - | - | -
NAD:FAD oxidoreductase | Flavin adenine dinucleotide reduced + 2 Nicotinamide adenine dinucleotide + Ferredoxin (reduced form 4:2) ⇌ Flavin adenine dinucleotide oxidized + 2 Nicotinamide adenine dinucleotide - reduced + Ferredoxin (oxidized form 4:2) | cytosol | - | - | -

Subsystem: Energy Metabolism